Lipoic acid metabolism - Mycolicibacterium poriferae
KEGG pathway mpof00785
Organism: Mycolicibacterium poriferae (Prokaryotes > Bacteria > Actinomycetota > Mycolicibacterium)
Projected from a reference pathway through KEGG orthologs, so not all of it need apply to this organism.
Class: Metabolism > Metabolism of cofactors and vitamins

Pyruvate oxidation, pyruvate => acetyl-CoA (module M00307, complete in this genome):
Step 1: Pyruvate + Thiamin diphosphate => 2-(alpha-Hydroxyethyl)thiamine diphosphate. Pyruvate + Thiamin diphosphate <=> 2-(alpha-Hydroxyethyl)thiamine diphosphate + CO2 (R00014, EC 1.2.4.1). Catalysed by pyruvate dehydrogenase E1 component: aceE (MPOR_39250).
Step 2: 2-(alpha-Hydroxyethyl)thiamine diphosphate + Enzyme N6-(lipoyl)lysine <=> [Dihydrolipoyllysine-residue acetyltransferase] S-acetyldihydrolipoyllysine + Thiamin diphosphate (R03270, EC 1.2.4.1). Catalysed by pyruvate dehydrogenase E1 component: aceE.
Step 3: [Dihydrolipoyllysine-residue acetyltransferase] S-acetyldihydrolipoyllysine => Acetyl-CoA + Enzyme N6-(dihydrolipoyl)lysine. Acetyl-CoA + Enzyme N6-(dihydrolipoyl)lysine <=> CoA + [Dihydrolipoyllysine-residue acetyltransferase] S-acetyldihydrolipoyllysine (R02569, EC 2.3.1.12). Catalysed by pyruvate dehydrogenase E2 component (dihydrolipoyllysine-residue acetyltransferase): MPOR_38840.
Alternative to steps 1-3: Pyruvate => Acetyl-CoA. Pyruvate + CoA + NAD+ <=> Acetyl-CoA + CO2 + NADH + H+ (R00209, EC 1.2.1.104). Catalysed by pyruvate dehydrogenase E1 component: aceE; dihydrolipoyl dehydrogenase: lpdA (MPOR_11430); pyruvate dehydrogenase E2 component (dihydrolipoyllysine-residue acetyltransferase): MPOR_38840.
Step 4: Enzyme N6-(dihydrolipoyl)lysine <=> Enzyme N6-(lipoyl)lysine. Enzyme N6-(dihydrolipoyl)lysine + NAD+ <=> Enzyme N6-(lipoyl)lysine + NADH + H+ (R07618, EC 1.8.1.4). Catalysed by dihydrolipoyl dehydrogenase: lpdA.

Lipoic acid biosynthesis, plants and bacteria, octanoyl-ACP => dihydrolipoyl-E2/H (module M00881, complete in this genome):
Step 1: Octanoyl-[acp] => [Lipoyl-carrier protein E2]-N6-octanoyl-L-lysine. Octanoyl-[acp] + Lipoyl-carrier protein E2 <=> [Lipoyl-carrier protein E2]-N6-octanoyl-L-lysine + Acyl-carrier protein (R12427, EC 2.3.1.181). Catalysed by lipoyl(octanoyl) transferase: lipB (MPOR_38860).
Step 2: [Lipoyl-carrier protein E2]-N6-octanoyl-L-lysine => Enzyme N6-(dihydrolipoyl)lysine. [Lipoyl-carrier protein E2]-N6-octanoyl-L-lysine + [Fe-S] cluster scaffold protein carrying a [4Fe-4S]2+ cluster + 2 S-Adenosyl-L-methionine + 2 Reduced [2Fe-2S] ferredoxin + 8 H+ <=> Enzyme N6-(dihydrolipoyl)lysine + [Fe-S] cluster scaffold protein + 2 Hydrogen sulfide + 4 Fe2+ + 2 L-Methionine + 2 5'-Deoxyadenosine + 2 Oxidized [2Fe-2S] ferredoxin (R12423, EC 2.8.1.8). Catalysed by lipoyl synthase: lipA (MPOR_38870).
Step 3: From the substrate of step 1: Octanoyl-[acp] => [Glycine cleavage system H]-N6-octanoyl-L-lysine. Octanoyl-[acp] + Glycine cleavage system H <=> [Glycine cleavage system H]-N6-octanoyl-L-lysine + Acyl-carrier protein (R12428, EC 2.3.1.181). Catalysed by lipoyl(octanoyl) transferase: lipB.
Step 4: [Glycine cleavage system H]-N6-octanoyl-L-lysine => Dihydrolipoylprotein. [Glycine cleavage system H]-N6-octanoyl-L-lysine + [Fe-S] cluster scaffold protein carrying a [4Fe-4S]2+ cluster + 2 S-Adenosyl-L-methionine + 2 Reduced [2Fe-2S] ferredoxin + 8 H+ <=> Dihydrolipoylprotein + [Fe-S] cluster scaffold protein + 2 Hydrogen sulfide + 4 Fe2+ + 2 L-Methionine + 2 5'-Deoxyadenosine + 2 Oxidized [2Fe-2S] ferredoxin (R12424, EC 2.8.1.8). Catalysed by lipoyl synthase: lipA.

Glycine cleavage system (module M00621, complete in this genome):
Step 1: Glycine + Lipoylprotein <=> [Protein]-S8-aminomethyldihydrolipoyllysine + CO2 (R03425, EC 1.4.4.2). Catalysed by glycine cleavage system P protein (glycine dehydrogenase): gcvP (MPOR_33360).
Step 2: [Protein]-S8-aminomethyldihydrolipoyllysine + Tetrahydrofolate <=> Dihydrolipoylprotein + 5,10-Methylenetetrahydrofolate + Ammonia (R04125, EC 2.1.2.10). Catalysed by glycine cleavage system T protein (aminomethyltransferase): MPOR_14900, gcvT (MPOR_38800).
Step 3: Dihydrolipoylprotein <=> Lipoylprotein. Dihydrolipoylprotein + NAD+ <=> Lipoylprotein + NADH + H+ (R03815, EC 1.8.1.4). Catalysed by dihydrolipoyl dehydrogenase: lpdA.
Step 4: From the substrate of step 2: Glycine + Tetrahydrofolate => Ammonia + 5,10-Methylenetetrahydrofolate. Glycine + Tetrahydrofolate + NAD+ <=> 5,10-Methylenetetrahydrofolate + Ammonia + CO2 + NADH + H+ (R01221, EC 1.4.1.27). Catalysed by glycine cleavage system P protein (glycine dehydrogenase): gcvP; dihydrolipoyl dehydrogenase: lpdA; glycine cleavage system T protein (aminomethyltransferase): MPOR_14900, gcvT; glycine cleavage system H protein: gcvH (MPOR_33310).

Further reactions:
2-Oxoglutarate + Thiamin diphosphate => 3-Carboxy-1-hydroxypropyl-ThPP. 2-Oxoglutarate + Thiamin diphosphate <=> 3-Carboxy-1-hydroxypropyl-ThPP + CO2 (R00621, EC 1.2.4.2). Catalysed by multifunctional 2-oxoglutarate metabolism enzyme: kgd (MPOR_45390).
3-Carboxy-1-hydroxypropyl-ThPP + Enzyme N6-(lipoyl)lysine <=> [Dihydrolipoyllysine-residue succinyltransferase] S-succinyldihydrolipoyllysine + Thiamin diphosphate (R03316, EC 1.2.4.2). Catalysed by multifunctional 2-oxoglutarate metabolism enzyme: kgd.
Links Thiamin diphosphate + 3-Methyl-2-oxobutanoic acid and 2-Methyl-1-hydroxypropyl-ThPP. 3-Methyl-2-oxobutanoic acid + Thiamin diphosphate <=> 2-Methyl-1-hydroxypropyl-ThPP + CO2 (R07599, EC 1.2.4.4). Catalysed by 2-oxoisovalerate dehydrogenase E1 component: MPOR_27910.
Links 2-Methyl-1-hydroxypropyl-ThPP + Enzyme N6-(lipoyl)lysine and Thiamin diphosphate + [Dihydrolipoyllysine-residue (2-methylpropanoyl)transferase] S-(2-methylpropanoyl)dihydrolipoyllysine. 2-Methyl-1-hydroxypropyl-ThPP + Enzyme N6-(lipoyl)lysine <=> [Dihydrolipoyllysine-residue (2-methylpropanoyl)transferase] S-(2-methylpropanoyl)dihydrolipoyllysine + Thiamin diphosphate (R07600, EC 1.2.4.4). Catalysed by 2-oxoisovalerate dehydrogenase E1 component: MPOR_27910.
Links Thiamin diphosphate + 4-Methyl-2-oxopentanoate and 3-Methyl-1-hydroxybutyl-ThPP. 4-Methyl-2-oxopentanoate + Thiamin diphosphate <=> 3-Methyl-1-hydroxybutyl-ThPP + CO2 (R07601, EC 1.2.4.4). Catalysed by 2-oxoisovalerate dehydrogenase E1 component: MPOR_27910.
Links 3-Methyl-1-hydroxybutyl-ThPP + Enzyme N6-(lipoyl)lysine and Thiamin diphosphate + [Dihydrolipoyllysine-residue (2-methylpropanoyl)transferase] S-(3-methylbutanoyl)dihydrolipoyllysine. 3-Methyl-1-hydroxybutyl-ThPP + Enzyme N6-(lipoyl)lysine <=> [Dihydrolipoyllysine-residue (2-methylpropanoyl)transferase] S-(3-methylbutanoyl)dihydrolipoyllysine + Thiamin diphosphate (R07602, EC 1.2.4.4). Catalysed by 2-oxoisovalerate dehydrogenase E1 component: MPOR_27910.
Links Thiamin diphosphate + (S)-3-Methyl-2-oxopentanoic acid and 2-Methyl-1-hydroxybutyl-ThPP. (S)-3-Methyl-2-oxopentanoic acid + Thiamin diphosphate <=> 2-Methyl-1-hydroxybutyl-ThPP + CO2 (R07603, EC 1.2.4.4). Catalysed by 2-oxoisovalerate dehydrogenase E1 component: MPOR_27910.
Links 2-Methyl-1-hydroxybutyl-ThPP + Enzyme N6-(lipoyl)lysine and Thiamin diphosphate + [Dihydrolipoyllysine-residue (2-methylpropanoyl)transferase] S-(2-methylbutanoyl)dihydrolipoyllysine. 2-Methyl-1-hydroxybutyl-ThPP + Enzyme N6-(lipoyl)lysine <=> [Dihydrolipoyllysine-residue (2-methylpropanoyl)transferase] S-(2-methylbutanoyl)dihydrolipoyllysine + Thiamin diphosphate (R07604, EC 1.2.4.4). Catalysed by 2-oxoisovalerate dehydrogenase E1 component: MPOR_27910.
[Dihydrolipoyllysine-residue succinyltransferase] S-succinyldihydrolipoyllysine => Succinyl-CoA + Enzyme N6-(dihydrolipoyl)lysine. Succinyl-CoA + Enzyme N6-(dihydrolipoyl)lysine <=> CoA + [Dihydrolipoyllysine-residue succinyltransferase] S-succinyldihydrolipoyllysine (R02570, EC 2.3.1.61). Catalysed by multifunctional 2-oxoglutarate metabolism enzyme: kgd.

Modules complete in this genome:
Glycine cleavage system (M00621)
Pyruvate oxidation, pyruvate => acetyl-CoA (M00307)
Lipoic acid biosynthesis, plants and bacteria, octanoyl-ACP => dihydrolipoyl-E2/H (M00881)
